CRISPR-Cas system in Methylobacillus flagellatus KT

Genome GCF_000013705.1 (Betaproteobacteria); 7 of 46 orthologous groups present.

- Cas3, CRISPR-Cas type I system-associated endonuclease/helicase Cas3 (COG1203): MFLA_RS03080 (WP_011478968.1, 745 aa)
- Cas2, CRISPR/Cas system-associated endoribonuclease Cas2 (COG1343): MFLA_RS03110 (WP_011478974.1, 97 aa)
- Cas4, CRISPR/Cas system-associated exonuclease Cas4, RecB family (COG1468): MFLA_RS03100 (WP_011478972.1, 216 aa)
- Cas1, CRISPR-Cas system-associated integrase Cas1 (COG1518): MFLA_RS03105 (WP_011478973.1, 338 aa)
- Cas5, CRISPR/Cas system-associated protein Cas5, RAMP superfamily (COG1688): MFLA_RS03085 (WP_011478969.1, 225 aa)
- Cas7, CRISPR-Cas system type I effector complex subunit Cas7,  RAMP superfamily (COG3649): MFLA_RS03095 (WP_011478971.1, 293 aa)
- Cas8c, CRISPR-Cas system type I-C effector complex large subunit Cas8c (COG5941): MFLA_RS03090 (WP_011478970.1, 604 aa)
Not found in this genome: Csm5 (COG1332), Cmr4 (COG1336), Csm3 (COG1337), Cas10 (COG1353), Cmr1 (COG1367), Csm2 (COG1421), Csx1 (COG1517), Csm4 (COG1567), Cas6 (COG1583), Cmr6 (COG1604), Cmr3 (COG1769), Cas7 (COG1857), Cas3 (COG2254), Cmr5 (COG3337), Csa3 (COG3415), Cas9 (COG3513), Csm6 (COG4006), Cas4 (COG4343), Cas6a (COG5551), Cas10d (COG5930), Cas12a (COG5931), Cas3f (COG5932), Cas5f (COG5933), Cas6e (COG5934), Cas6f (COG5935), Cas7f (COG5936), Cas8a4 (COG5937), Cas8b1 (COG5938), Cas8b2 (COG5939), Cas8b3 (COG5940), Cas8e (COG5942), Cas8f (COG5943), Cas8g1 (COG5944), Csb1gr7 (COG5945), Csb5gr5 (COG5946), Csc1gr5 (COG5947), Csc2gr7 (COG5948), Cse2gr11 (COG5949), Csx10gr5 (COG5950)
